One subsystem of Gut microbiome atlas model msp_0718, a genome-scale metabolic model of unclassified Rhodospirillales (metagenomic species pangenome msp_0718): 4 reactions.
The model file names no subsystems; reactions are grouped by the subsystem or pathway that their identifiers have in BiGG, VMH, KEGG or MetaCyc, so a group may be only a fragment of its pathway.

reaction | equation | compartment | EC | gene rule | PMID
Farnesyl-diphosphate:farnesyl-diphosphate farnesyltransferase | 2 Farnesyldiphosphate -> PPi + Presqualene diphosphate | cytosol | 2.5.1.21 | - | -
Presqualene diphosphate:farnesyl-diphosphate farnesyltransferase | NADPH + H+ + Presqualene diphosphate -> NADP + PPi + Supraene | cytosol | 2.5.1.21 | - | -
S-Adenosyl-L-methionine:zymosterol C-methyltransferase | S-Adenosyl-L-methionine + Zymosterol -> S-Adenosyl-homocysteine + H+ + Fecosterol | cytosol | 2.1.1.41 | - | -
rxn07312 | S-Adenosyl-L-methionine + Cycloartenol -> S-Adenosyl-homocysteine + H+ + 24-Methylenecycloartanol | cytosol | 2.1.1.41 | - | -

Subsystem: Steroid biosynthesis